MapMan bin: RNA biosynthesis > transcriptional regulation > transcription factor (GRAS)
Species: Solanum lycopersicum
Database: MapMan bin assignment (PLAZA 5.0)
Identifier: 15.5.12
Parent bin: RNA biosynthesis > transcriptional regulation

Genes assigned to this bin (52):
- HAM (GRAS transcriptional regulator HAM)
- Solyc06g076290.1
- LOC101261388 (GRAS family protein RAM1-like)
- Solyc08g014030.1
- LOC101256615 (scarecrow-like protein 3)
- Solyc08g080400.2
- Solyc06g082530.3
- LOC101262675 (protein SHORT-ROOT)
- LOC100037503 (protein NODULATION SIGNALING PATHWAY 1)
- GRAS6 (GRAS6 protein)
- LOC101255150 (GRAS family transcription factor 15)
- LOC101257128 (SCARECROW-LIKE protein 7)
- Solyc10g086380.1
- LOC101268315 (DELLA protein RGL2-like)
- Solyc01g009840.3
- LOC101251144 (protein NODULATION SIGNALING PATHWAY 2)
- LOC101252411 (scarecrow-like transcription factor PAT1)
- LOC101251641 (scarecrow-like protein 15)
- Solyc06g035620.3
- LOC101253917 (scarecrow-like protein 21)
- Solyc06g009610.1
- Solyc07g043330.3
- GRAS24 (GRAS family protein)
- Solyc07g052960.3
- GRAS4 (GRAS4)
- Ls (lateral suppressor protein)
- LOC101253266 (scarecrow-like protein 3)
- LOC101262278 (GRAS family protein RAM1-like)
- Solyc02g092570.1
- LOC100037501 (scarecrow-like protein 8)
- LOC101249397 (scarecrow-like protein 9)
- Solyc05g054170.4
- LOC101262476 (protein NODULATION SIGNALING PATHWAY 2-like)
- Solyc04g011630.1
- LOC101248329 (scarecrow-like protein 23)
- LOC101259422 (DELLA protein RGL1-like)
- Solyc01g079370.4
- Solyc01g059950.1
- LOC101246637 (scarecrow-like protein 14)
- Solyc05g053420.1
- LOC101246721 (scarecrow-like protein 14)
- GAI (DELLA protein GAI)
- LOC101262579 (DELLA protein GAI-like)
- LOC101247176 (scarecrow-like protein 9)
- GRAS1 (GRAS1 protein)
- GRAS10 (GRAS10 protein)
- Solyc03g110950.1
- LOC101055602 (Hop-interacting protein THI039)
- LOC101260037 (scarecrow-like protein 21)
- GRAS2 (GRAS2 protein)
- LOC100037728 (protein NODULATION SIGNALING PATHWAY 2)
- Solyc01g059960.1
